Organism: Taphrina deformans PYCC 5710. Proteins placed by automatic annotation (unreviewed entries).

Sub-pathway: xanthine from guanine
Step 1 of 1: guanine deaminase (EC 3.5.4.3). Genes: TAPDE_002589 (R4X9U0)
  guanine + H2O + H(+) = xanthine + NH4(+) [RHEA:14665]

Pathway: guanine degradation (purine metabolism) in Taphrina deformans PYCC 5710.
